molybdenum cofactor biosynthesis

Organism: Zea mays CML228
Source: MaizeGDB_E2P2_CML228 E2P2 pathway table (computationally predicted pathway/genome database)
The source copy stores no step order; order and directions below are inferred from shared metabolites.

Reactions in order:
1. a carboxy-adenylated [small subunit of molybdopterin synthase] + a [molybdopterin synthase sulfurtransferase]-S-sulfanyl-L-cysteine + a reduced two electron carrier => a thiocarboxylated [small subunit of molybdopterin synthase] + a [molybdopterin synthase sulfurtransferase]-L-cysteine + AMP + an oxidized electron carrier + H+ (EC 2.8.1.11; RXN-12473)
   enzyme: molybdopterin synthase sulfurtransferase, encoded by Zm00022ab075280, Zm00022ab191130, Zm00022ab380870
   follows step 5
2. S-adenosyl-L-methionine + GTP + a reduced two electron carrier => (8S)-3',8-cyclo-7,8-dihydroguanosine 5'-triphosphate + L-methionine + 5'-deoxyadenosine + an oxidized electron carrier + H+ (EC 4.1.99.22; RXN-8340)
   enzyme: GTP 3',8-cyclase, encoded by Zm00022ab081130, Zm00022ab247820
3. (8S)-3',8-cyclo-7,8-dihydroguanosine 5'-triphosphate => cyclic pyranopterin phosphate + diphosphate (EC 4.6.1.17; RXN-17809)
   enzyme: cyclic pyranopterin monophosphate synthase, encoded by Zm00022ab081130
4. cyclic pyranopterin phosphate + 2 thiocarboxylated [small subunit of molybdopterin synthase] + H2O => molybdopterin + 2 small subunit of molybdopterin synthase + 3 H+ (EC 2.8.1.12; RXN-8342)
   enzyme: molybdopterin synthase, encoded by Zm00022ab210730
   follows step 1
5. a small subunit of molybdopterin synthase + ATP + H+ => a carboxy-adenylated [small subunit of molybdopterin synthase] + diphosphate (EC 2.7.7.80; RXN-11361)
   enzyme: molybdopterin-synthase adenylyltransferase, encoded by Zm00022ab075280, Zm00022ab191130, Zm00022ab380870
6. adenylyl-molybdopterin + molybdate + H+ => MoO2-molybdopterin cofactor + AMP + H2O (EC 2.10.1.1; RXN-8348)
   enzyme: molybdopterin molybdotransferase, encoded by Zm00022ab067890, Zm00022ab067910, Zm00022ab439370

Genes (9): Zm00022ab075280, Zm00022ab191130, Zm00022ab380870, Zm00022ab081130, Zm00022ab247820, Zm00022ab210730, Zm00022ab067890, Zm00022ab067910, Zm00022ab439370

Identifier: PWY-6823
Pathway class: Molybdenum-Containing Cofactor Biosynthesis
Linked pathways: molybdopterin -> molybdenum cofactor biosynthesis
Evidence in the reference record: experimental

Summary (from the reference record of this pathway):
General Background The transition element molybdenum (Mo) has been long known as an essential micronutrient across the kingdoms of plants, animals, fungi and bacteria. However, molybdate itself is catalytically inactive and, with the exception of bacterial nitrogenase, needs to be activated through complexation by a special cofactor. There are several molybdenum cofactors, including molybdopterin (MPT), guanylyl molybdenum cofactor (MGD), cytidylyl molybdenum cofactor, or others [PMID 1587808]. The chemical nature and biosynthesis of molybdenum cofactors have been investigated in detail in bacteria [PMID 7836363, 8514783, 8514782, 1587808, 14761975] and plants [PMID 16669776, 16784786, 12147719, 16234918, 9421926]. All of the different cofactors are synthesized from molybdopterin (MPT). The variability of the molybdenum cofactors found in bacteria is achieved by the attachment of GMP, AMP, IMP, or CMP to the phosphate group of MPT. The MPT structure is conserved in all organisms and it has been demonstrated that its biosynthesis is preserved in bacteria and plants alike. It is produced from GTP via cyclic pyranopterin monophosphate (precursor Z) in two steps catalyzed by cyclic pyranopterin monophosphate synthase and molybdopterin synthase [PMID 7890743]. The small subunits of MPT synthases from different organisms (such as the bacterial MoaD protein) contain a double glycine motif at the C terminus. The free carboxylate group of the terminal glycine is activated by an accessory protein (MoeB in bacteria, MOCS3 in humans and Cnx5 in plants) to a carboxy-adenylate form, which is then sulfurylated by a sulfurase, resulting in a thiocarboxylate. Each small subunit in the complex donates the sulfur atom of the thiocarboxylate to cyclic pyranopterin monophosphate, resulting in formation of molybdopterin [PMID 11459846]. The insertion of Mo into molybdopterin, forming the biologically active prosthetic group, is catalyzed in eukaryotes by a multifunctional two-domain protein. The protein first activates molybdopterin to adenylyl-molybdopterin [PMID 15504727, 9341109, 11554796, 12590921, 10823911] and then inserts molybdate into the cofactor in a step that involves AMP cleavage [PMID 16636046, 15504727]. In a somewhat analogous manner, in Escherichia coli the MoeA protein mediates ligation of Mo to molybdopterin while the MogA protein enhances this process in an ATP-dependent manner [PMID 17198377]. The insertion of Mo coincides with the release of copper bound to the molybdopterin dithiolate sulfur [PMID 15306815] which seems to play a more stabilizing role of MPT-AMP than being actively involved in Mo insertion [PMID 16636046]. About This Pathway A difference between the prokaryotic and eukaryotic pathways occurs early in the pathway. In the bacterial pathway, the cysteine desulfurase (IscS) transfers a sulfur atom from L-cysteine directly to the small subunit of the MPT synthase, MoaD. In the eukaryotic pathway the sulfur from L-cysteine is first transferred to a cysteine desulfurylase (NFS1) [PMID 18650437], which transfers it to the sulfurylase domain of MOCS3. The latter transfers the sulfur to the small subunit of the molybdopterin synthase. Other differences between the two pathways are at the enzyme level. Some of the eukaryotic enzymes are fusion proteins with two functional domains, each catalyzing a different step in the pathway, while the bacterial proteins are single domain enzymes and catalyze only a single step.
